folate polyglutamylation

Organism: Zea mays CML247
Source: MaizeGDB_E2P2_CML247 E2P2 pathway table (computationally predicted pathway/genome database)

Reaction steps:
1. a tetrahydrofolate + ATP + formate <=> an N10-formyltetrahydrofolate + ADP + phosphate (EC 6.3.4.3; FORMATETHFLIG-RXN)
   enzyme: formate--tetrahydrofolate ligase, encoded by Zm00023ab324290
2. an N10-formyltetrahydrofolate + L-glutamate + ATP => an N10-formyltetrahydrofolate + ADP + phosphate (EC 6.3.2.17; FORMYLTHFGLUSYNTH-RXN)
   no enzyme is linked to this step in the database
3. L-serine + a tetrahydrofolate <=> glycine + a 5,10-methylenetetrahydrofolate + H2O (EC 2.1.2.1; GLYOHMETRANS-RXN)
   enzyme: glycine hydroxymethyltransferase, encoded by Zm00023ab031380, Zm00023ab038470, Zm00023ab058550, Zm00023ab150150, Zm00023ab165260, Zm00023ab174620, Zm00023ab326210, Zm00023ab327600, Zm00023ab355360, Zm00023ab377400
4. a 5,10-methylenetetrahydrofolate + L-glutamate + ATP => a 5,10-methylenetetrahydrofolate + ADP + phosphate (EC 6.3.2.17; RXN0-2921)
   no enzyme is linked to this step in the database
5. a tetrahydrofolate + L-glutamate + ATP => a tetrahydrofolate + ADP + phosphate (EC 6.3.2.17; FOLYLPOLYGLUTAMATESYNTH-RXN)
   enzyme: tetrahydrofolate synthase, encoded by Zm00023ab018850, Zm00023ab046030, Zm00023ab307790, Zm00023ab415430

Genes (15): Zm00023ab324290, Zm00023ab031380, Zm00023ab038470, Zm00023ab058550, Zm00023ab150150, Zm00023ab165260, Zm00023ab174620, Zm00023ab326210, Zm00023ab327600, Zm00023ab355360, Zm00023ab377400, Zm00023ab018850, Zm00023ab046030, Zm00023ab307790, Zm00023ab415430

Identifier: PWY-2161
Pathway class: Folate Biosynthesis
Evidence in the reference record: experimental

Summary (from the reference record of this pathway):
General background: Folates act as carriers of one-carbon units in bacterial, mammalian and plant tissues and have been found central to the biosynthesis of various elemental compounds, including glycine, methionine, formylmethionine, thymidylate, pantothenate and purine nucleotides [PMID 11337394]. Polyglutamylation of folates up to seven glutamates appears to be crucial since the turnover rate of those compounds is markedly increased [PMID 9190084] and meets the high demands for folates as observed in plants [PMID 11960743]. The turnover of polyglutamylated folates is realized in various pathways (see folate polyglutamylation II) ensuring the recycling and interconversion of those at high costs produced metabolites. The broad variety of folates biosynthesized in tetrahydrofolate biosynthesis II or folate transformations II form the substrates for the polyglutamylation (this pathway) and the pathway transforming the various folate species (see folate transformations I). About the pathway: Polyglutamylation probably takes place after the reduction step of dihydrofoalate to tetrahydrofolate inclusive the subsequent conversion of related derivatives. The addition of glutamate residues to folate occurs via γ-carboxy-links that represent a specific bond which cannot be cleaved by peptidases or proteases specific for α-carboxyl-linked peptide bonds and require the catalytic specificity of gamma-glutamyl hydrolase. The serine hydroxymethyltransferase converts 5,10-methylene-THF to tetrahydrofolate and possesses also a second catalytic activity converting 5,10-methenyl-tetrahydrofolate to 5-formyl-tetrahydrofolate in the presence of glycine [PMID 2201683] [PMID 1536856]. In the next reaction(s) folylpolyglutamate synthase catalyzes the stepwise formation of polyglutamates from various folates [PMID 11752472] which range from terahydrofolate polyglutamates over N10formyl-tetrahydrofolates to 5,10-methylene-tetrahydrofolates. The intermediary step of the reversible formation of N10formyl-tetrahydrofolate from tetrahydrofolate is carried out by formate-tetrahydrofolate ligase (syn. 10-formyl-THF synthetase) which has been demonstrated to possess a monofunctional activity in plants in contrast to the trifunctional complex in other eucaryotes [PMID 1644815] [PMID 12668769].
